Organism: Caulobacter vibrioides OR37. Proteins placed by automatic annotation (unreviewed entries).

Sub-pathway: 7,8-diaminononanoate from 8-amino-7-oxononanoate (SAM route)
Step 1 of 1: adenosylmethionine--8-amino-7-oxononanoate transaminase (EC 2.6.1.62). Genes: bioA (OR37_02696, R0CYS3)
  (8S)-8-amino-7-oxononanoate + S-adenosyl-L-methionine = S-adenosyl-4-methylsulfanyl-2-oxobutanoate + (7R,8S)-7,8-diammoniononanoate [RHEA:16861]

Sub-pathway: biotin from 7,8-diaminononanoate
Step 1 of 2: dethiobiotin synthase (EC 6.3.3.3). Genes: bioD (OR37_02698, R0EJV3)
  (7R,8S)-7,8-diammoniononanoate + CO2 + ATP = (4R,5S)-dethiobiotin + ADP + phosphate + 3 H(+) [RHEA:15805]
Step 2 of 2: biotin synthase (EC 2.8.1.6). Genes: bioB (OR37_04000, R0E080)
  (4R,5S)-dethiobiotin + (sulfur carrier)-SH + 2 reduced [2Fe-2S]-[ferredoxin] + 2 S-adenosyl-L-methionine = (sulfur carrier)-H + biotin + 2 5'-deoxyadenosine + 2 L-methionine + 2 oxidized [2Fe-2S]-[ferredoxin] [RHEA:22060]

Not placed at a step:
Member: 8-amino-7-oxononanoate synthase (EC 2.3.1.47). Genes: OR37_02697 (R0CY73)
  6-carboxyhexanoyl-[ACP] + L-alanine + H(+) = (8S)-8-amino-7-oxononanoate + holo-[ACP] + CO2 [RHEA:42288]

Pathway: biotin biosynthesis (cofactor biosynthesis) in Caulobacter vibrioides OR37.
